EMBL GEMs Facklamia ignava CCUG 37419: Glycerophospholipid metabolism
Organism: Facklamia ignava CCUG 37419
43 reactions and 4 genes.
The model file names no subsystems; reactions are grouped by the subsystem or pathway that their identifiers have in BiGG, VMH, KEGG or MetaCyc, so a group may be only a fragment of its pathway.

1. 2-acyl-glycerophospho-ethanolamine acyltransferase (n-C12:0)
   2-Acyl-sn-glycero-3-phosphoethanolamine (n-C12:0) + ATP + Dodecanoate (n-C12:0) → AMP + Phosphatidylethanolamine (didodecanoyl, n-C12:0) + Diphosphate  (cytosol)

2. 2-acyl-glycerophospho-ethanolamine acyltransferase (n-C14:0)
   2-Acyl-sn-glycero-3-phosphoethanolamine (n-C14:0) + ATP + Tetradecanoate (n-C14:0) → AMP + Phosphatidylethanolamine (ditetradecanoyl, n-C14:0) + Diphosphate  (cytosol)

3. 2-acyl-glycerophospho-ethanolamine acyltransferase (n-C14:1)
   2-Acyl-sn-glycero-3-phosphoethanolamine (n-C14:1) + ATP + Tetradecenoate (n-C14:1) → AMP + Phosphatidylethanolamine (ditetradec-7-enoyl, n-C14:1) + Diphosphate  (cytosol)

4. 2-acyl-glycerophospho-ethanolamine acyltransferase (n-C16:0), EC 2.3.1.40
   2-Acyl-sn-glycero-3-phosphoethanolamine (n-C16:0) + ATP + Hexadecanoate (n-C16:0) → AMP + Phosphatidylethanolamine (dihexadecanoyl, n-C16:0) + Diphosphate  (cytosol)

5. 2-acyl-glycerophospho-ethanolamine acyltransferase (n-C16:1)
   2-Acyl-sn-glycero-3-phosphoethanolamine (n-C16:1) + ATP + Hexadecenoate (n-C16:1) → AMP + Phosphatidylethanolamine (dihexadec-9enoyl, n-C16:1) + Diphosphate  (cytosol)

6. 2-acyl-glycerophospho-ethanolamine acyltransferase (n-C18:1)
   2-Acyl-sn-glycero-3-phosphoethanolamine (n-C18:1) + ATP + Octadecenoate (n-C18:1) → AMP + Phosphatidylethanolamine (dioctadec-11-enoyl, n-C18:1) + Diphosphate  (cytosol)

7. 2-acyl-glycerophospho-glycerol acyltransferase (n-C16:0)
   2-Acyl-sn-glycero-3-phosphoglycerol (n-C16:0) + ATP + Hexadecanoate (n-C16:0) → AMP + Phosphatidylglycerol (dihexadecanoyl, n-C16:0) + Diphosphate  (cytosol)

8. Diacylglycerol kinase (n-C12:0)
   1,2-Diacyl-sn-glycerol (didodecanoyl, n-C12:0) + ATP → ADP + H+ + 1,2-didodecanoyl-sn-glycerol 3-phosphate  (cytosol)

9. CDP-diacylglycerol synthetase (n-C12:0), EC 2.7.7.41
   CTP + H+ + 1,2-didodecanoyl-sn-glycerol 3-phosphate → CDP-1,2-didodecanoylglycerol + Diphosphate  (cytosol)
   Genes: WP_083857155.1

10. CDP-Diacylglycerol pyrophostatase (n-C12:0), EC 3.6.1.26
   CDP-1,2-didodecanoylglycerol + H2O → CMP + 2 H+ + 1,2-didodecanoyl-sn-glycerol 3-phosphate  (cytosol)

11. Diacylglycerol kinase (n-C14:0)
   1,2-Diacyl-sn-glycerol (ditetradecanoyl, n-C14:0) + ATP → ADP + H+ + 1,2-ditetradecanoyl-sn-glycerol 3-phosphate  (cytosol)

12. CDP-diacylglycerol synthetase (n-C14:0), EC 2.7.7.41
   CTP + H+ + 1,2-ditetradecanoyl-sn-glycerol 3-phosphate → CDP-1,2-ditetradecanoylglycerol + Diphosphate  (cytosol)
   Genes: WP_083857155.1

13. CDP-Diacylglycerol pyrophostatase (n-C14:0), EC 3.6.1.26
   CDP-1,2-ditetradecanoylglycerol + H2O → CMP + 2 H+ + 1,2-ditetradecanoyl-sn-glycerol 3-phosphate  (cytosol)

14. Diacylglycerol kinase (n-C18:1)
   1,2-Diacyl-sn-glycerol (dioctadec-11-enoyl, n-C18:1) + ATP → ADP + H+ + 1,2-dioctadec-11-enoyl-sn-glycerol 3-phosphate  (cytosol)

15. CDP-diacylglycerol synthetase (n-C18:1), EC 2.7.7.41
   CTP + H+ + 1,2-dioctadec-11-enoyl-sn-glycerol 3-phosphate → CDP-1,2-dioctadec-11-enoylglycerol + Diphosphate  (cytosol)
   Genes: WP_083857155.1

16. CDP-Diacylglycerol pyrophostatase (n-C18:1), EC 3.6.1.26
   CDP-1,2-dioctadec-11-enoylglycerol + H2O → CMP + 2 H+ + 1,2-dioctadec-11-enoyl-sn-glycerol 3-phosphate  (cytosol)

17. Lysophospholipase L2 (2-acylglycerophosphotidate, n-C18:0), EC 3.1.1.5
   2-octadecanoyl-sn-glycerol 3-phosphate + H2O → Glycerol 3-phosphate + 2 H+ + Octadecanoate (n-C18:0)  (cytosol)

18. Glycerol-3-phosphate acyltransferase (C16:0), EC 2.3.1.15
   Glycerol 3-phosphate + Palmitoyl-ACP (n-C16:0ACP) → 1-hexadecanoyl-sn-glycerol 3-phosphate + Acyl carrier protein  (cytosol)
   Genes: WP_006701146.1 or WP_040443040.1

19. 1-hexadecanoyl-sn-glycerol 3-phosphate O-acyltransferase (n-C16:0), EC 2.3.1.51
   1-hexadecanoyl-sn-glycerol 3-phosphate + Palmitoyl-ACP (n-C16:0ACP) → Acyl carrier protein + 1,2-dihexadecanoyl-sn-glycerol 3-phosphate  (cytosol)

20. CDP-diacylglycerol synthetase (n-C16:0), EC 2.7.7.41
   CTP + H+ + 1,2-dihexadecanoyl-sn-glycerol 3-phosphate → CDP-1,2-dihexadecanoylglycerol + Diphosphate  (cytosol)
   Genes: WP_083857155.1

21. CDP-Diacylglycerol pyrophostatase (n-C16:0), EC 3.6.1.26
   CDP-1,2-dihexadecanoylglycerol + H2O → CMP + 2 H+ + 1,2-dihexadecanoyl-sn-glycerol 3-phosphate  (cytosol)

22. Glycerol-3-phosphate acyltransferase (C18:0), EC 2.3.1.15
   Glycerol 3-phosphate + Octadecanoyl-ACP (n-C18:0ACP) → 1-octadecanoyl-sn-glycerol 3-phosphate + Acyl carrier protein  (cytosol)
   Genes: WP_006701146.1 or WP_040443040.1

23. 1-octadecanoyl-sn-glycerol 3-phosphate O-acyltransferase (n-C18:0), EC 2.3.1.51
   1-octadecanoyl-sn-glycerol 3-phosphate + Octadecanoyl-ACP (n-C18:0ACP) → Acyl carrier protein + 1,2-dioctadecanoyl-sn-glycerol 3-phosphate  (cytosol)

24. CDP-diacylglycerol synthetase (n-C18:0), EC 2.7.7.41
   CTP + H+ + 1,2-dioctadecanoyl-sn-glycerol 3-phosphate → CDP-1,2-dioctadecanoylglycerol + Diphosphate  (cytosol)
   Genes: WP_083857155.1

25. CDP-Diacylglycerol pyrophostatase (n-C18:0), EC 3.6.1.26
   CDP-1,2-dioctadecanoylglycerol + H2O → CMP + 2 H+ + 1,2-dioctadecanoyl-sn-glycerol 3-phosphate  (cytosol)

26. Glycerol-3-phosphate dehydrogenase (NAD), EC 1.1.1.94
   Glycerol 3-phosphate + NAD+ ⇌ Dihydroxyacetone phosphate + H+ + NADH  (cytosol)
   Genes: WP_006701725.1

27. 2-acyl-glycerophospho-ethanolamine acyltransferase (n-C18:0), EC 2.3.1.40
   2-Acyl-sn-glycero-3-phosphoethanolamine (n-C18:0) + ATP + Octadecanoate (n-C18:0) → AMP + Phosphatidylethanolamine (dioctadecanoyl, n-C18:0) + Diphosphate  (cytosol)

28. 2-acyl-glycerophospho-glycerol acyltransferase (n-C18:0)
   2-Acyl-sn-glycero-3-phosphoglycerol (n-C18:0) + ATP + Octadecanoate (n-C18:0) → AMP + Phosphatidylglycerol (dioctadecanoyl, n-C18:0) + Diphosphate  (cytosol)

29. Phosphatidate phosphatase (periplasmic, n-C12:0)
   H2O + 1,2-didodecanoyl-sn-glycerol 3-phosphate → 1,2-Diacyl-sn-glycerol (didodecanoyl, n-C12:0) + Phosphate  (periplasm)

30. Phosphatidate phosphatase (periplasmic, n-C14:0)
   H2O + 1,2-ditetradecanoyl-sn-glycerol 3-phosphate → 1,2-Diacyl-sn-glycerol (ditetradecanoyl, n-C14:0) + Phosphate  (periplasm)

31. Phosphatidate phosphatase (periplasmic, n-C18:1)
   H2O + 1,2-dioctadec-11-enoyl-sn-glycerol 3-phosphate → 1,2-Diacyl-sn-glycerol (dioctadec-11-enoyl, n-C18:1) + Phosphate  (periplasm)

32. Phospholipase A1 (phosphatidate, n-C18:0) (periplasm), EC 3.1.1.32
   H2O + 1,2-dioctadecanoyl-sn-glycerol 3-phosphate → 2-octadecanoyl-sn-glycerol 3-phosphate + Octadecanoate (n-C18:0)  (periplasm)

33. Phospholipase A1 (phosphatidylethanolamine, n-C12:0) (periplasm)
   H2O + Phosphatidylethanolamine (didodecanoyl, n-C12:0) → 2-Acyl-sn-glycero-3-phosphoethanolamine (n-C12:0) + Dodecanoate (n-C12:0) + H+  (periplasm)

34. Phospholipase A1 (phosphatidylethanolamine, n-C14:0) (periplasm)
   H2O + Phosphatidylethanolamine (ditetradecanoyl, n-C14:0) → 2-Acyl-sn-glycero-3-phosphoethanolamine (n-C14:0) + H+ + Tetradecanoate (n-C14:0)  (periplasm)

35. Phospholipase A1 (phosphatidylethanolamine, n-C14:1) (periplasm)
   H2O + Phosphatidylethanolamine (ditetradec-7-enoyl, n-C14:1) → 2-Acyl-sn-glycero-3-phosphoethanolamine (n-C14:1) + H+ + Tetradecenoate (n-C14:1)  (periplasm)

36. Phospholipase A1 (phosphatidylethanolamine, n-C16:0) (periplasm), EC 3.1.1.32
   H2O + Phosphatidylethanolamine (dihexadecanoyl, n-C16:0) → 2-Acyl-sn-glycero-3-phosphoethanolamine (n-C16:0) + H+ + Hexadecanoate (n-C16:0)  (periplasm)

37. Phospholipase A1 (phosphatidylethanolamine, n-C16:1) (periplasm)
   H2O + Phosphatidylethanolamine (dihexadec-9enoyl, n-C16:1) → 2-Acyl-sn-glycero-3-phosphoethanolamine (n-C16:1) + H+ + Hexadecenoate (n-C16:1)  (periplasm)

38. Phospholipase A1 (phosphatidylethanolamine, n-C18:0) (periplasm), EC 3.1.1.32
   H2O + Phosphatidylethanolamine (dioctadecanoyl, n-C18:0) → 2-Acyl-sn-glycero-3-phosphoethanolamine (n-C18:0) + H+ + Octadecanoate (n-C18:0)  (periplasm)

39. Phospholipase A1 (phosphatidylethanolamine, n-C18:1) (periplasm)
   H2O + Phosphatidylethanolamine (dioctadec-11-enoyl, n-C18:1) → 2-Acyl-sn-glycero-3-phosphoethanolamine (n-C18:1) + H+ + Octadecenoate (n-C18:1)  (periplasm)

40. Phospholipase A1 (phosphatidylglycerol, n-C16:0) (periplasm)
   H2O + Phosphatidylglycerol (dihexadecanoyl, n-C16:0) → 2-Acyl-sn-glycero-3-phosphoglycerol (n-C16:0) + H+ + Hexadecanoate (n-C16:0)  (periplasm)

41. Phospholipase A1 (phosphatidylglycerol, n-C18:0) (periplasm)
   H2O + Phosphatidylglycerol (dioctadecanoyl, n-C18:0) → 2-Acyl-sn-glycero-3-phosphoglycerol (n-C18:0) + H+ + Octadecanoate (n-C18:0)  (periplasm)

42. Phospholipase A2 (phosphatidate, n-C16:0) (periplasm), EC 3.1.1.4
   H2O + 1,2-dihexadecanoyl-sn-glycerol 3-phosphate → 1-hexadecanoyl-sn-glycerol 3-phosphate + H+ + Hexadecanoate (n-C16:0)  (periplasm)

43. Lysophospholipase L1 (2-acylglycerophosphotidate, n-C16:0) (periplasm), EC 3.1.1.5
   1-hexadecanoyl-sn-glycerol 3-phosphate + H2O → Glycerol 3-phosphate + H+ + Hexadecanoate (n-C16:0)  (periplasm)

Genes: WP_083857155.1, WP_006701146.1, WP_040443040.1, WP_006701725.1